Organism: Malus domestica
Source: MapMan bin assignment (PLAZA 5.0)

Genes assigned to this bin (4):
MD15G1213000, MD02G1085800, MD08G1067600, MD15G1054100

MapMan bin: Cytoskeleton organisation > plastid movement > actin stability co-factor (PMIR)
Identifier: 20.5.5
Parent bin: Cytoskeleton organisation > plastid movement
